# Chromatin organisation > nucleosome remodeling > SWI/SNF chromatin remodeling complexes > plant-specific components > component LFR

Organism: Calamus simplicifolius
Source: MapMan bin assignment (PLAZA 5.0)

Genes assigned to this bin (1):
- CALSI_Maker00019551

Identifier: 12.4.1.3.1
Parent bin: Chromatin organisation > nucleosome remodeling > SWI/SNF chromatin remodeling complexes > plant-specific components
